Organism: Denitromonas halophila. Proteins placed by automatic annotation (unreviewed entries).

Sub-pathway: alpha-ribazole from 5,6-dimethylbenzimidazole
Step 1 of 2: nicotinate-nucleotide--dimethylbenzimidazole phosphoribosyltransferase (EC 2.4.2.21). Genes: cobT (FHP91_08730, A0A557QXV6)
  5,6-dimethylbenzimidazole + nicotinate beta-D-ribonucleotide = alpha-ribazole 5'-phosphate + nicotinate + H(+) [RHEA:11196]

Pathway: alpha-ribazole biosynthesis (nucleoside biosynthesis) in Denitromonas halophila.
